AGORA2 Corynebacterium pseudodiphtheriticum ERR2221235: Pyrimidine synthesis
Organism: Corynebacterium pseudodiphtheriticum ERR2221235
9 reactions and 12 genes.

1. Carbamoyl-Phosphate Synthase (Glutamine-Hydrolysing), EC 6.3.5.5
   2 ATP + L-glutamine + H2O + Bicarbonate → 2 ADP + Carbamoyl phosphate + L-glutamate + 2 H+ + phosphate  (cytosol)
   Genes: ERR2221235.contigs.RAST.CDS.2139 and ERR2221235.contigs.RAST.CDS.2138

2. aspartate carbamoyltransferase, EC 2.1.3.2
   L-aspartate + Carbamoyl phosphate → N-Carbamoyl-L-aspartate + H+ + phosphate  (cytosol)
   Genes: ERR2221235.contigs.RAST.CDS.2141

3. Dihydroorotase, EC 3.5.2.3
   (S)-dihydroorotate + H2O ⇌ N-Carbamoyl-L-aspartate + H+  (cytosol)
   Genes: ERR2221235.contigs.RAST.CDS.2140

4. CTP Synthase (Glutamine), EC 6.3.4.2
   ATP + L-glutamine + H2O + UTP → ADP + CTP + L-glutamate + 2 H+ + phosphate  (cytosol)

5. dihydoorotic acid dehydrogenase (quinone8), EC 1.3.5.2
   (S)-dihydroorotate + Ubiquinone-8 → Orotate + Ubiquinol-8  (cytosol)
   Genes: ERR2221235.contigs.RAST.CDS.2070

6. Orotidine-5-phosphate pyrophosphate phosphoribosyltransferase, EC 2.4.2.10
   Orotate + 5-Phospho-alpha-D-ribose 1-diphosphate → Orotidine 5-phosphate + Diphosphate  (cytosol)
   Genes: ERR2221235.contigs.RAST.CDS.1357

7. Orotidine-5-Phosphate Decarboxylase, EC 4.1.1.23
   H+ + Orotidine 5-phosphate → CO2 + UMP  (cytosol)
   Genes: ERR2221235.contigs.RAST.CDS.2137

8. dihydroorotic acid (menaquinone-8), EC 1.3.5.2
   (S)-dihydroorotate + Menaquinone 8 → Menaquinol 8 + Orotate  (cytosol)
   Genes: ERR2221235.contigs.RAST.CDS.2070

9. yUMP synthetase, EC 4.2.1.70
   alpha-D-Ribose 5-phosphate + uracil ⇌ H2O + Pseudouridine 5-phosphate  (cytosol)
   Genes: (ERR2221235.contigs.RAST.CDS.2258 and ERR2221235.contigs.RAST.CDS.1432) or (unknown gene and ERR2221235.contigs.RAST.CDS.882 and ERR2221235.contigs.RAST.CDS.2024 and unknown gene and ERR2221235.contigs.RAST.CDS.25 and unknown gene)